Organism: Lupinus albus
Source: MapMan bin assignment (PLAZA 5.0)

Genes assigned to this bin (2):
- Lalb_Chr10g0096871
- Lalb_Chr15g0082761

MapMan bin: Redox homeostasis > ascorbate-based redox regulation > ascorbate metabolism > ascorbate transporter
Identifier: 10.5.6.3
Parent bin: Redox homeostasis > ascorbate-based redox regulation > ascorbate metabolism
